glucosinolate biosynthesis from homomethionine

Organism: Brassica rapa FPsc
Source: Brapa_FPscCyc table of 20180702 (computationally predicted pathway/genome database)

Identifier: PWY-1187
Pathway class: Glucosinolate Biosynthesis
Linked pathways: L-homomethionine -> L-homomethionine biosynthesis
Evidence in the reference record: experimental
References: PMID 12049923, 11402209, 19483696, 20303821, 12970475

Summary (from the reference record of this pathway):
Glucosinolates are nitrogen and sulfur containing secondary metabolites found mainly in the order Capparales, which includes crop plants such as oilseed rape, and the model plant Arabidopsis of the Brassicaceae family. Glucosinolates play an important role in plant defense. They also give the typical sharp taste and odor to many members of the Brassicaceae family such as mustard. Glucosinolates are derived from amino acids including methionine, phenylalanine and tyrosine, or tryptophan and are grouped into aliphatic, aromatic, and indolic glucosinolates, respectively. Most of our knowledge on glucosinolate metabolism came from studies in Arabidopsis. Arabidopsis accumulates over 30 different glucosinolates, of which the majority are aliphatic glucosinolates derived from chain elongated methionine (range from homomethionine to hexahomomethionine). The profile of these glucosinolates varies a lot among Arabidopsis ecotypes, a result of allelic variation of the genes involved in glucosinolate biosynthesis. The depicted pathway only illustrates one example of methionine-derived glucosinolates, specifically homomethione-derived (example here is a C3 glucosinolate; C3 referring to the number of methylene groups in the side chain). It should be noted that chain-elongated methiones are converted to their corresponding glucosinolates in a similar fashion. The conversion of aldoxime to thiohydroximate in glucosinolate biosynthesis involves the incorporation of reduced sulfur. Cysteine was previously suggested to be the sulfur-donor. Recent evidence indicates, however, glutathione is more likely to be the sulfur-donating molecule [PMID 19483696].

Reactions in order:
1. L-homomethionine + 2 dioxygen + 2 reduced [NADPH-hemoprotein reductase] => (E)-4-(methylthio)-butanaldoxime + CO2 + 3 H2O + 2 oxidized [NADPH-hemoprotein reductase] (EC 1.14.14; RXN-2206)
   enzyme: CYP79F2 homomethionine monooxygenase, encoded by Brara.B03229, Brara.C01371, Brara.D02548, Brara.E00957, Brara.F01137
2. (E)-4-(methylthio)-butanaldoxime + dioxygen + a reduced [NADPH-hemoprotein reductase] => 1-aci-nitro-4-(methylsulfanyl)butane + H2O + an oxidized [NADPH-hemoprotein reductase] (RXN-11414)
   enzyme: CYP83A1 4-methylthiobutanaldoxime monooxygenase, encoded by Brara.D00699, Brara.D02547
3. 1-aci-nitro-4-(methylsulfanyl)butane + glutathione => (E)-1-(glutathion-S-yl)-N-hydroxy-ω-(methylsulfanyl)butan-1-imine + H2O (RXN-11422; spontaneous)
4. (E)-1-(glutathion-S-yl)-N-hydroxy-ω-(methylsulfanyl)butan-1-imine + H2O => (E)-1-(L-cysteinylglycin-S-yl)-N-hydroxy-ω-(methylsulfanyl)butan-1-imine + L-glutamate (EC 3.4.19.16; RXN-11430)
   no enzyme is linked to this step in the database
5. (E)-1-(L-cysteinylglycin-S-yl)-N-hydroxy-ω-(methylsulfanyl)butan-1-imine + H2O => 4-(methylthio)butyl-thiohydroximate + L-seryl-glycine (EC 4.4.1; RXN-11438)
   enzyme: (E)-1-(glycylcystein-S-yl)-4-(methylthio)-butylhydroximate C-S lyase, encoded by Brara.A00877, Brara.C02465, Brara.G00024, Brara.I01138, Brara.I04453, Brara.K00024, Brara.K00025
6. UDP-α-D-glucose + 4-(methylthio)butyl-thiohydroximate => H+ + 3-(methylthio)propyl-desulfoglucosinolate + UDP (EC 2.4.1.195; RXN-2208)
   enzyme: UDP-glucose: 4-methylthiobutylhydroximate S-glucosyltransferase, encoded by Brara.I03192
7. 3-(methylthio)propyl-desulfoglucosinolate + 3'-phosphoadenylyl-sulfate => adenosine 3',5'-bisphosphate + H+ + glucoiberverin (EC 2.8.2; RXN-2209)
   enzyme: 3-methylthiopropyl-desulfoglucosinolate sulfotransferase, encoded by Brara.A02502, Brara.B02107, Brara.F01334, Brara.G02189, Brara.G02289, Brara.G02290, Brara.G02291, Brara.G03205, Brara.G03206, Brara.G03208, Brara.I01215, Brara.I01530, Brara.I01531, Brara.I01651, Brara.I01652
8. glucoiberverin + dioxygen + NADPH + H+ => glucoiberin + NADP+ + H2O (EC 1.14.13.237; RXN-2221)
   enzyme: 3-methylthiopropylglucosinolate S-oxygenase, encoded by Brara.B00261, Brara.C04244, Brara.C04245, Brara.I01443, Brara.I01446, Brara.I05131, Brara.J02468
9. glucoiberin + dioxygen + H2O => 3-hydroxypropyl-glucosinolate + methanesulfonate + H+ (EC 1.14.11; RXN-2223)
   enzyme: 3-(methylsulfinyl)propyl-glucosinolate hydroxylase, encoded by Brara.E02584, Brara.F00170
10. 3-hydroxypropyl-glucosinolate + sinapoyl-CoA => 3-sinapoyloxypropylglucosinolate + coenzyme A (RXN-11445)
   no enzyme is linked to this step in the database
11. 3-hydroxypropyl-glucosinolate + benzoyl-CoA => glucomalcommin + coenzyme A (RXN-2224)
   no enzyme is linked to this step in the database
   follows step 9
12. glucoiberin + dioxygen => H+ + sinigrin + methanesulfonate (EC 1.14.11; RXN-2222)
   enzyme: 3-(methylsulfinyl)propyl-glucosinolate dioxygenase, encoded by Brara.A03122, Brara.A03123, Brara.A03193, Brara.B02509, Brara.B02636, Brara.C02775, Brara.C02776, Brara.E02583, Brara.F00167, Brara.F00168, Brara.F00169, Brara.F01069, Brara.H00163, Brara.I00199, Brara.I00200, Brara.I00201
   follows step 8

Genes (55): Brara.B03229, Brara.C01371, Brara.D02548, Brara.E00957, Brara.F01137, Brara.D00699, Brara.D02547, Brara.A00877, Brara.C02465, Brara.G00024, Brara.I01138, Brara.I04453, Brara.K00024, Brara.K00025, Brara.I03192, Brara.A02502, Brara.B02107, Brara.F01334, Brara.G02189, Brara.G02289, Brara.G02290, Brara.G02291, Brara.G03205, Brara.G03206, Brara.G03208, Brara.I01215, Brara.I01530, Brara.I01531, Brara.I01651, Brara.I01652, Brara.B00261, Brara.C04244, Brara.C04245, Brara.I01443, Brara.I01446, Brara.I05131, Brara.J02468, Brara.E02584, Brara.F00170, Brara.A03122, Brara.A03123, Brara.A03193, Brara.B02509, Brara.B02636, Brara.C02775, Brara.C02776, Brara.E02583, Brara.F00167, Brara.F00168, Brara.F00169, Brara.F01069, Brara.H00163, Brara.I00199, Brara.I00200, Brara.I00201
